L-histidine degradation into L-glutamate in Paraburkholderia dioscoreae

Class: Amino-acid degradation. Proteins placed by automatic annotation (unreviewed entries).

Sub-pathway: N-formimidoyl-L-glutamate from L-histidine
Step 1 of 3: histidine ammonia-lyase (EC 4.3.1.3). Genes: hutH (PDMSB3_2944, A0A5Q4Z2A8), hutH (PDMSB3_1540, A0A5Q4ZC77)
  L-histidine = trans-urocanate + NH4(+) [RHEA:21232]
Step 2 of 3: urocanate hydratase (EC 4.2.1.49). Genes: hutU (PDMSB3_1542, A0A5Q4ZEP6)
  4-imidazolone-5-propanoate = trans-urocanate + H2O [RHEA:13101]
Step 3 of 3: imidazolonepropionase (EC 3.5.2.7). Genes: hutI (PDMSB3_1544, A0A5Q4ZKB2)
  4-imidazolone-5-propanoate + H2O = N-formimidoyl-L-glutamate [RHEA:23660]

Sub-pathway: L-glutamate from N-formimidoyl-L-glutamate (hydrolase route)
Step 1 of 1: formimidoylglutamase (EC 3.5.3.8). Genes: hutG (PDMSB3_1081, A0A5Q4ZBP5)
  N-formimidoyl-L-glutamate + H2O = formamide + L-glutamate [RHEA:22492]
